A KEGG organism pathway
Organism: Niabella ginsenosidivorans (Prokaryotes > Bacteria > Bacteroidota > Niabella)
Projected from a reference pathway through KEGG orthologs, so not all of it need apply to this organism.

[Reaction sequence 1]
(1) Pantothenate => D-4'-Phosphopantothenate. ATP + Pantothenate <=> ADP + D-4'-Phosphopantothenate (R03018, EC 2.7.1.33). Catalysed by type III pantothenate kinase: A8C56_21935.
(2) D-4'-Phosphopantothenate => (R)-4'-Phosphopantothenoyl-L-cysteine. CTP + D-4'-Phosphopantothenate + L-Cysteine <=> CMP + Diphosphate + (R)-4'-Phosphopantothenoyl-L-cysteine (R04231, EC 6.3.2.5). Catalysed by phosphopantothenoylcysteine decarboxylase / phosphopantothenate---cysteine ligase: A8C56_01825.
(3) (R)-4'-Phosphopantothenoyl-L-cysteine => Pantetheine 4'-phosphate. (R)-4'-Phosphopantothenoyl-L-cysteine <=> Pantetheine 4'-phosphate + CO2 (R03269, EC 4.1.1.36). Catalysed by phosphopantothenoylcysteine decarboxylase / phosphopantothenate---cysteine ligase: A8C56_01825.
(4) Pantetheine 4'-phosphate <=> Dephospho-CoA. ATP + Pantetheine 4'-phosphate <=> Diphosphate + Dephospho-CoA (R03035, EC 2.7.7.3). Catalysed by pantetheine-phosphate adenylyltransferase: A8C56_06725.
(5) Dephospho-CoA => CoA. ATP + Dephospho-CoA <=> ADP + CoA (R00130, EC 2.7.1.24). Catalysed by dephospho-CoA kinase: A8C56_09340.

[Reaction sequence 2 (genes listed for only part of it)]
(1) L-Valine <=> 3-Methyl-2-oxobutanoic acid. L-Valine + 2-Oxoglutarate <=> 3-Methyl-2-oxobutanoic acid + L-Glutamate (R01214, EC 2.6.1.42). Catalysed by branched-chain amino acid aminotransferase: A8C56_00215, A8C56_15245.
(2) 3-Methyl-2-oxobutanoic acid => 2-Dehydropantoate. 5,10-Methylenetetrahydrofolate + 3-Methyl-2-oxobutanoic acid + H2O <=> Tetrahydrofolate + 2-Dehydropantoate (R01226, EC 2.1.2.11). Catalysed by 3-methyl-2-oxobutanoate hydroxymethyltransferase: A8C56_10280.
(3) 2-Dehydropantoate <=> (R)-Pantoate. Reaction R02472. No gene is listed for this step.
(4) New starting compound: L-Aspartate => beta-Alanine. L-Aspartate <=> beta-Alanine + CO2 (R00489, EC 4.1.1.11). Catalysed by aspartate 1-decarboxylase: A8C56_09880.
(5) (R)-Pantoate + beta-Alanine => Pantothenate. ATP + (R)-Pantoate + beta-Alanine <=> AMP + Diphosphate + Pantothenate (R02473, EC 6.3.2.1). Catalysed by pantoate--beta-alanine ligase: A8C56_09785.

[Further reactions]
  3-Aminopropanal => beta-Alanine. 3-Aminopropanal + NAD+ + H2O <=> beta-Alanine + NADH + H+ (R00904, EC 1.2.1.3). Catalysed by aldehyde dehydrogenase (NAD+): A8C56_17435.
  CoA + Apo-[acyl-carrier protein] => Acyl-carrier protein + Adenosine 3',5'-bisphosphate. CoA + Apo-[acyl-carrier protein] <=> Adenosine 3',5'-bisphosphate + Acyl-carrier protein (R01625, EC 2.7.8.7, 2.7.8.-). Catalysed by holo-[acyl-carrier protein] synthase: A8C56_00325; 4'-phosphopantetheinyl transferase: A8C56_05135.
  Acyl-carrier protein => Pantetheine 4'-phosphate + Apo-[acyl-carrier protein]. Acyl-carrier protein + H2O <=> Pantetheine 4'-phosphate + Apo-[acyl-carrier protein] (R01623, EC 3.1.4.14). Catalysed by acyl carrier protein phosphodiesterase: A8C56_20020.
  Pyruvate => (S)-2-Acetolactate. (S)-2-Acetolactate + CO2 <=> 2 Pyruvate (R00226, EC 2.2.1.6). Catalysed by acetolactate synthase I/II/III large subunit: A8C56_02045; acetolactate synthase I/III small subunit: A8C56_02025.
  (S)-2-Acetolactate => (R)-2,3-Dihydroxy-3-methylbutanoate. (R)-2,3-Dihydroxy-3-methylbutanoate + NADP+ <=> (S)-2-Acetolactate + NADPH + H+ (R04439, EC 1.1.1.86). Catalysed by ketol-acid reductoisomerase: A8C56_02010.
  (R)-2,3-Dihydroxy-3-methylbutanoate => 3-Methyl-2-oxobutanoic acid. (R)-2,3-Dihydroxy-3-methylbutanoate <=> 3-Methyl-2-oxobutanoic acid + H2O (R04441, EC 4.2.1.9). Catalysed by dihydroxy-acid dehydratase: A8C56_02070.
  Pantetheine => Pantetheine 4'-phosphate. ATP + Pantetheine <=> ADP + Pantetheine 4'-phosphate (R02971, EC 2.7.1.33). Catalysed by type III pantothenate kinase: A8C56_21935.
  N-((R)-Pantothenoyl)-L-cysteine => (R)-4'-Phosphopantothenoyl-L-cysteine. ATP + N-((R)-Pantothenoyl)-L-cysteine <=> ADP + (R)-4'-Phosphopantothenoyl-L-cysteine (R04391, EC 2.7.1.33). Catalysed by type III pantothenate kinase: A8C56_21935.

The pathway described above: Pantothenate and CoA biosynthesis - Niabella ginsenosidivorans
KEGG pathway nia00770
Class: Metabolism > Metabolism of cofactors and vitamins

[Modules complete in this genome]
  Valine/isoleucine biosynthesis, pyruvate => valine / 2-oxobutanoate => isoleucine (M00019)
  Coenzyme A biosynthesis, pantothenate => CoA (M00120)
